Organism: Pseudokineococcus lusitanus. Proteins placed by automatic annotation (unreviewed entries).

Sub-pathway: CoA from (R)-pantothenate
Step 1 of 5: pantothenate kinase (EC 2.7.1.33). Genes: coaA (EDC03_1782, A0A3N1HL40)
  (R)-pantothenate + ATP = (R)-4'-phosphopantothenate + ADP + H(+) [RHEA:16373]
Step 3 of 5: phosphopantothenoylcysteine decarboxylase (EC 4.1.1.36); phosphopantothenate--cysteine ligase (CTP) (EC 6.3.2.5). Genes: coaBC (EDC03_3039, A0A3N1G9A7)
  N-[(R)-4-phosphopantothenoyl]-L-cysteine + H(+) = (R)-4'-phosphopantetheine + CO2 [RHEA:16793]
  (R)-4'-phosphopantothenate + L-cysteine + CTP = N-[(R)-4-phosphopantothenoyl]-L-cysteine + CMP + diphosphate + H(+) [RHEA:19397]
Step 4 of 5: pantetheine-phosphate adenylyltransferase (EC 2.7.7.3). Genes: coaD (EDC03_1363, A0A3N1HMV2)
  (R)-4'-phosphopantetheine + ATP + H(+) = 3'-dephospho-CoA + diphosphate [RHEA:19801]
Step 5 of 5: dephospho-CoA kinase (EC 2.7.1.24). Genes: coaE (EDC03_0030, A0A3N1HS83)
  3'-dephospho-CoA + ATP = ADP + CoA + H(+) [RHEA:18245]

Pathway: coenzyme A biosynthesis (cofactor biosynthesis) in Pseudokineococcus lusitanus.
